A KEGG organism pathway
Organism: Magallana gigas (Pacific oyster) (Eukaryotes > Animals > other Protostomes > Mollusks)
The steps and any description are KEGG's general ones. This genome's genes are matched to them by orthology.

Reaction sequence 1:
(1) Palmitoyl-CoA => trans-Hexadec-2-enoyl-CoA. Palmitoyl-CoA + FAD <=> trans-Hexadec-2-enoyl-CoA + FADH2 (R01279, EC 1.3.3.6, 1.3.8.7, 1.3.8.8, 1.3.8.9). Catalysed by acyl-CoA oxidase: 105319409, 105325279, 105330585, 105339789, 105346656; acyl-CoA dehydrogenase: 105321895; long-chain-acyl-CoA dehydrogenase: 105333437, 117687133; very long chain acyl-CoA dehydrogenase: 105344745.
(2) trans-Hexadec-2-enoyl-CoA <=> (S)-3-Hydroxyhexadecanoyl-CoA. (S)-3-Hydroxyhexadecanoyl-CoA <=> trans-Hexadec-2-enoyl-CoA + H2O (R04738, EC 4.2.1.17). Catalysed by enoyl-CoA hydratase: 105341094; enoyl-CoA hydratase / 3-hydroxyacyl-CoA dehydrogenase / 3,2-trans-enoyl-CoA isomerase: 105343896, 117683556; enoyl-CoA hydratase / long-chain 3-hydroxyacyl-CoA dehydrogenase: 105342066.
(3) (S)-3-Hydroxyhexadecanoyl-CoA <=> 3-Oxopalmitoyl-CoA. (S)-3-Hydroxyhexadecanoyl-CoA + NAD+ <=> 3-Oxopalmitoyl-CoA + NADH + H+ (R04737, EC 1.1.1.211, 1.1.1.35). Catalysed by 3-hydroxyacyl-CoA dehydrogenase: 105348652; enoyl-CoA hydratase / 3-hydroxyacyl-CoA dehydrogenase / 3,2-trans-enoyl-CoA isomerase: 105343896, 117683556; enoyl-CoA hydratase / long-chain 3-hydroxyacyl-CoA dehydrogenase: 105342066.
(4) 3-Oxopalmitoyl-CoA <=> Tetradecanoyl-CoA + Acetyl-CoA. Tetradecanoyl-CoA + Acetyl-CoA <=> CoA + 3-Oxopalmitoyl-CoA (R03991, EC 2.3.1.16). Catalysed by acetyl-CoA acyltransferase 2: 105320064; acetyl-CoA acyltransferase: 105342065; acetyl-CoA acyltransferase 1: 105319875.
(5) Tetradecanoyl-CoA => trans-Tetradec-2-enoyl-CoA. Tetradecanoyl-CoA + FAD <=> trans-Tetradec-2-enoyl-CoA + FADH2 (R03990, EC 1.3.3.6, 1.3.8.7, 1.3.8.8, 1.3.8.9). Catalysed by acyl-CoA oxidase: 105319409, 105325279, 105330585, 105339789, 105346656; acyl-CoA dehydrogenase: 105321895; long-chain-acyl-CoA dehydrogenase: 105333437, 117687133; very long chain acyl-CoA dehydrogenase: 105344745.
(6) trans-Tetradec-2-enoyl-CoA <=> (S)-3-Hydroxytetradecanoyl-CoA. (S)-3-Hydroxytetradecanoyl-CoA <=> trans-Tetradec-2-enoyl-CoA + H2O (R04740, EC 4.2.1.17). Catalysed by enoyl-CoA hydratase: 105341094; enoyl-CoA hydratase / 3-hydroxyacyl-CoA dehydrogenase / 3,2-trans-enoyl-CoA isomerase: 105343896, 117683556; enoyl-CoA hydratase / long-chain 3-hydroxyacyl-CoA dehydrogenase: 105342066.
(7) (S)-3-Hydroxytetradecanoyl-CoA <=> 3-Oxotetradecanoyl-CoA. (S)-3-Hydroxytetradecanoyl-CoA + NAD+ <=> 3-Oxotetradecanoyl-CoA + NADH (R04739, EC 1.1.1.211, 1.1.1.35). Catalysed by 3-hydroxyacyl-CoA dehydrogenase: 105348652; enoyl-CoA hydratase / 3-hydroxyacyl-CoA dehydrogenase / 3,2-trans-enoyl-CoA isomerase: 105343896, 117683556; enoyl-CoA hydratase / long-chain 3-hydroxyacyl-CoA dehydrogenase: 105342066.
(8) 3-Oxotetradecanoyl-CoA <=> Lauroyl-CoA + Acetyl-CoA. Lauroyl-CoA + Acetyl-CoA <=> CoA + 3-Oxotetradecanoyl-CoA (R03858, EC 2.3.1.16). Catalysed by acetyl-CoA acyltransferase 2: 105320064; acetyl-CoA acyltransferase: 105342065; acetyl-CoA acyltransferase 1: 105319875.
(9) Lauroyl-CoA => 2-trans-Dodecenoyl-CoA. Lauroyl-CoA + FAD <=> 2-trans-Dodecenoyl-CoA + FADH2 (R03857, EC 1.3.3.6, 1.3.8.7, 1.3.8.8). Catalysed by acyl-CoA oxidase: 105319409, 105325279, 105330585, 105339789, 105346656; acyl-CoA dehydrogenase: 105321895; long-chain-acyl-CoA dehydrogenase: 105333437, 117687133.
(10) 2-trans-Dodecenoyl-CoA <=> (S)-3-Hydroxydodecanoyl-CoA. (S)-3-Hydroxydodecanoyl-CoA <=> 2-trans-Dodecenoyl-CoA + H2O (R04170, EC 4.2.1.17). Catalysed by enoyl-CoA hydratase: 105341094; enoyl-CoA hydratase / 3-hydroxyacyl-CoA dehydrogenase / 3,2-trans-enoyl-CoA isomerase: 105343896, 117683556; enoyl-CoA hydratase / long-chain 3-hydroxyacyl-CoA dehydrogenase: 105342066.
(11) (S)-3-Hydroxydodecanoyl-CoA <=> 3-Oxododecanoyl-CoA. (S)-3-Hydroxydodecanoyl-CoA + NAD+ <=> 3-Oxododecanoyl-CoA + NADH + H+ (R04741, EC 1.1.1.211, 1.1.1.35). Catalysed by 3-hydroxyacyl-CoA dehydrogenase: 105348652; enoyl-CoA hydratase / 3-hydroxyacyl-CoA dehydrogenase / 3,2-trans-enoyl-CoA isomerase: 105343896, 117683556; enoyl-CoA hydratase / long-chain 3-hydroxyacyl-CoA dehydrogenase: 105342066.
(12) 3-Oxododecanoyl-CoA <=> Decanoyl-CoA + Acetyl-CoA. Decanoyl-CoA + Acetyl-CoA <=> CoA + 3-Oxododecanoyl-CoA (R04742, EC 2.3.1.16). Catalysed by acetyl-CoA acyltransferase 2: 105320064; acetyl-CoA acyltransferase: 105342065; acetyl-CoA acyltransferase 1: 105319875.
(13) Decanoyl-CoA => trans-Dec-2-enoyl-CoA. Decanoyl-CoA + FAD <=> trans-Dec-2-enoyl-CoA + FADH2 (R04754, EC 1.3.3.6, 1.3.8.7, 1.3.8.8). Catalysed by acyl-CoA oxidase: 105319409, 105325279, 105330585, 105339789, 105346656; acyl-CoA dehydrogenase: 105321895; long-chain-acyl-CoA dehydrogenase: 105333437, 117687133.
(14) trans-Dec-2-enoyl-CoA <=> (S)-Hydroxydecanoyl-CoA. (S)-Hydroxydecanoyl-CoA <=> trans-Dec-2-enoyl-CoA + H2O (R04744, EC 4.2.1.17). Catalysed by enoyl-CoA hydratase: 105341094; enoyl-CoA hydratase / 3-hydroxyacyl-CoA dehydrogenase / 3,2-trans-enoyl-CoA isomerase: 105343896, 117683556; enoyl-CoA hydratase / long-chain 3-hydroxyacyl-CoA dehydrogenase: 105342066.
(15) (S)-Hydroxydecanoyl-CoA <=> 3-Oxodecanoyl-CoA. (S)-Hydroxydecanoyl-CoA + NAD+ <=> 3-Oxodecanoyl-CoA + NADH + H+ (R04743, EC 1.1.1.211, 1.1.1.35). Catalysed by 3-hydroxyacyl-CoA dehydrogenase: 105348652; enoyl-CoA hydratase / 3-hydroxyacyl-CoA dehydrogenase / 3,2-trans-enoyl-CoA isomerase: 105343896, 117683556; enoyl-CoA hydratase / long-chain 3-hydroxyacyl-CoA dehydrogenase: 105342066.
(16) 3-Oxodecanoyl-CoA <=> Octanoyl-CoA + Acetyl-CoA. Octanoyl-CoA + Acetyl-CoA <=> CoA + 3-Oxodecanoyl-CoA (R03778, EC 2.3.1.16). Catalysed by acetyl-CoA acyltransferase 2: 105320064; acetyl-CoA acyltransferase: 105342065; acetyl-CoA acyltransferase 1: 105319875.
(17) Octanoyl-CoA => trans-Oct-2-enoyl-CoA. Octanoyl-CoA + FAD <=> trans-Oct-2-enoyl-CoA + FADH2 (R03777, EC 1.3.3.6, 1.3.8.7, 1.3.8.8). Catalysed by acyl-CoA oxidase: 105319409, 105325279, 105330585, 105339789, 105346656; acyl-CoA dehydrogenase: 105321895; long-chain-acyl-CoA dehydrogenase: 105333437, 117687133.
(18) trans-Oct-2-enoyl-CoA <=> (S)-3-Hydroxyoctanoyl-CoA. (S)-3-Hydroxyoctanoyl-CoA <=> trans-Oct-2-enoyl-CoA + H2O (R04746, EC 4.2.1.17). Catalysed by enoyl-CoA hydratase: 105341094; enoyl-CoA hydratase / 3-hydroxyacyl-CoA dehydrogenase / 3,2-trans-enoyl-CoA isomerase: 105343896, 117683556; enoyl-CoA hydratase / long-chain 3-hydroxyacyl-CoA dehydrogenase: 105342066.
(19) (S)-3-Hydroxyoctanoyl-CoA <=> 3-Oxooctanoyl-CoA. (S)-3-Hydroxyoctanoyl-CoA + NAD+ <=> 3-Oxooctanoyl-CoA + NADH + H+ (R04745, EC 1.1.1.211, 1.1.1.35). Catalysed by 3-hydroxyacyl-CoA dehydrogenase: 105348652; enoyl-CoA hydratase / 3-hydroxyacyl-CoA dehydrogenase / 3,2-trans-enoyl-CoA isomerase: 105343896, 117683556; enoyl-CoA hydratase / long-chain 3-hydroxyacyl-CoA dehydrogenase: 105342066.
(20) 3-Oxooctanoyl-CoA <=> Hexanoyl-CoA + Acetyl-CoA. Hexanoyl-CoA + Acetyl-CoA <=> CoA + 3-Oxooctanoyl-CoA (R04747, EC 2.3.1.16). Catalysed by acetyl-CoA acyltransferase 2: 105320064; acetyl-CoA acyltransferase: 105342065; acetyl-CoA acyltransferase 1: 105319875.
(21) Hexanoyl-CoA => trans-Hex-2-enoyl-CoA. Hexanoyl-CoA + FAD <=> trans-Hex-2-enoyl-CoA + FADH2 (R04751, EC 1.3.3.6, 1.3.8.1, 1.3.8.5, 1.3.8.7, 1.3.8.8). Catalysed by acyl-CoA oxidase: 105319409, 105325279, 105330585, 105339789, 105346656; butyryl-CoA dehydrogenase: 105344312; acyl-CoA dehydrogenase: 105321895; long-chain-acyl-CoA dehydrogenase: 105333437, 117687133; short-chain 2-methylacyl-CoA dehydrogenase: 105329007.
(22) trans-Hex-2-enoyl-CoA <=> (S)-Hydroxyhexanoyl-CoA. (S)-Hydroxyhexanoyl-CoA <=> trans-Hex-2-enoyl-CoA + H2O (R04749, EC 4.2.1.17). Catalysed by enoyl-CoA hydratase: 105341094; enoyl-CoA hydratase / 3-hydroxyacyl-CoA dehydrogenase / 3,2-trans-enoyl-CoA isomerase: 105343896, 117683556; enoyl-CoA hydratase / long-chain 3-hydroxyacyl-CoA dehydrogenase: 105342066.
(23) (S)-Hydroxyhexanoyl-CoA <=> 3-Oxohexanoyl-CoA. (S)-Hydroxyhexanoyl-CoA + NAD+ <=> 3-Oxohexanoyl-CoA + NADH + H+ (R04748, EC 1.1.1.211, 1.1.1.35). Catalysed by 3-hydroxyacyl-CoA dehydrogenase: 105348652; enoyl-CoA hydratase / 3-hydroxyacyl-CoA dehydrogenase / 3,2-trans-enoyl-CoA isomerase: 105343896, 117683556; enoyl-CoA hydratase / long-chain 3-hydroxyacyl-CoA dehydrogenase: 105342066.
(24) 3-Oxohexanoyl-CoA <=> Butanoyl-CoA + Acetyl-CoA. Acetyl-CoA + Butanoyl-CoA <=> CoA + 3-Oxohexanoyl-CoA (R01177, EC 2.3.1.16, 2.3.1.9). Catalysed by acetyl-CoA C-acetyltransferase: 105339623, 105348136; acetyl-CoA acyltransferase 2: 105320064; acetyl-CoA acyltransferase: 105342065; acetyl-CoA acyltransferase 1: 105319875.
(25) Butanoyl-CoA => Crotonoyl-CoA. Butanoyl-CoA + FAD <=> FADH2 + Crotonoyl-CoA (R01175, EC 1.3.3.6, 1.3.8.1, 1.3.8.7). Catalysed by acyl-CoA oxidase: 105319409, 105325279, 105330585, 105339789, 105346656; butyryl-CoA dehydrogenase: 105344312; acyl-CoA dehydrogenase: 105321895; short-chain 2-methylacyl-CoA dehydrogenase: 105329007.
(26) Crotonoyl-CoA <=> (S)-3-Hydroxybutanoyl-CoA. (S)-3-Hydroxybutanoyl-CoA <=> Crotonoyl-CoA + H2O (R03026, EC 4.2.1.17). Catalysed by enoyl-CoA hydratase: 105341094; enoyl-CoA hydratase / 3-hydroxyacyl-CoA dehydrogenase / 3,2-trans-enoyl-CoA isomerase: 105343896, 117683556; enoyl-CoA hydratase / long-chain 3-hydroxyacyl-CoA dehydrogenase: 105342066.
(27) (S)-3-Hydroxybutanoyl-CoA <=> Acetoacetyl-CoA. (S)-3-Hydroxybutanoyl-CoA + NAD+ <=> Acetoacetyl-CoA + NADH + H+ (R01975, EC 1.1.1.35). Catalysed by 3-hydroxyacyl-CoA dehydrogenase: 105348652; enoyl-CoA hydratase / 3-hydroxyacyl-CoA dehydrogenase / 3,2-trans-enoyl-CoA isomerase: 105343896, 117683556.
(28) Acetoacetyl-CoA <=> Acetyl-CoA. 2 Acetyl-CoA <=> CoA + Acetoacetyl-CoA (R00238, EC 2.3.1.16, 2.3.1.9). Catalysed by acetyl-CoA C-acetyltransferase: 105339623, 105348136; acetyl-CoA acyltransferase 2: 105320064; acetyl-CoA acyltransferase: 105342065; acetyl-CoA acyltransferase 1: 105319875.

Further reactions:
Hexadecanoic acid <=> Palmitoyl-CoA. ATP + Hexadecanoic acid + CoA <=> AMP + Palmitoyl-CoA + Diphosphate (R01280, EC 6.2.1.3). Catalysed by long-chain-fatty-acid---CoA ligase: 105332999, 105342925, 105343427, 105343431, 105348806; long-chain-fatty-acid---CoA ligase: 105336774.
L-Palmitoylcarnitine => Palmitoyl-CoA. Palmitoyl-CoA + L-Carnitine <=> CoA + L-Palmitoylcarnitine (R01923, EC 2.3.1.21). Catalysed by carnitine O-palmitoyltransferase 1, liver isoform: 105319102, 105328130, 105328226, 117687545; carnitine O-palmitoyltransferase 2: 105333323.
Glutaryl-CoA => Crotonoyl-CoA. Glutaryl-CoA + FAD <=> FADH2 + Crotonoyl-CoA + CO2 (R02487, EC 1.3.8.6). Catalysed by glutaryl-CoA dehydrogenase: 105321774.
cis,cis-3,6-Dodecadienoyl-CoA <=> trans,cis-Lauro-2,6-dienoyl-CoA (R04756, EC 5.3.3.8). Catalysed by enoyl-CoA hydratase / 3-hydroxyacyl-CoA dehydrogenase / 3,2-trans-enoyl-CoA isomerase: 105343896, 117683556; Delta3-Delta2-enoyl-CoA isomerase: 105325600; Delta3-Delta2-enoyl-CoA isomerase: 105328600.
Primary alcohol <=> Aldehyde. Primary alcohol + NAD+ <=> Aldehyde + NADH + H+ (R00623, EC 1.1.1.1). Catalysed by S-(hydroxymethyl)glutathione dehydrogenase / alcohol dehydrogenase: 105336470.
Aldehyde <=> Fatty acid. Aldehyde + NAD+ + H2O <=> Fatty acid + NADH + H+ (R00631, EC 1.2.1.3). Catalysed by aldehyde dehydrogenase (NAD+): 105334225, 105344389; aldehyde dehydrogenase family 9 member A1: 105326193; aldehyde dehydrogenase family 7 member A1: 105327683.
Fatty acid => omega-Hydroxy fatty acid. Fatty acid + Oxygen + [Reduced NADPH---hemoprotein reductase] <=> omega-Hydroxy fatty acid + [Oxidized NADPH---hemoprotein reductase] + H2O (R01348, EC 1.14.14.80). Catalysed by long-chain fatty acid omega-monooxygenase: 105332607.

This pathway is Fatty acid degradation - Magallana gigas (Pacific oyster).
KEGG pathway crg00071
Class: Metabolism > Lipid metabolism

Modules complete in this genome:
beta-Oxidation, acyl-CoA synthesis (M00086)
beta-Oxidation (M00087)
